RNA degradation - Pediococcus pentosaceus ATCC 25745
KEGG pathway ppe03018
Organism: Pediococcus pentosaceus ATCC 25745 (Prokaryotes > Bacteria > Bacilli > Pediococcus)
Genes are placed on KEGG's reference pathway by orthology. The organism may not use every step.
Class: Genetic Information Processing > Folding, sorting and degradation

[Genes]
- PEPE_0462: enolase [K01689; EC 4.2.1.11]
- PEPE_0464: RNAse R [K12573; EC 3.1.13.1]
- PEPE_1561: Superfamily II DNA and RNA helicase [K05592; EC 5.6.2.7]
- PEPE_0562: ATP-dependent DNA helicase, RecQ-like protein [K03654; EC 5.6.2.4]
- PEPE_1082: ATP-dependent DNA helicase RecQ [K03654; EC 5.6.2.4]
- PEPE_1569: transcription termination factor Rho [K03628]
- PEPE_1448: Predicted membrane-associated HD superfamily hydrolase [K18682; EC 3.1.-.-]
- PEPE_1275: Predicted membrane-associated HD superfamily hydrolase [K18682; EC 3.1.-.-]
- PEPE_1162: RNase J1 [K12574; EC 3.1.-.-]
- PEPE_1145: Predicted hydrolase of the metallo-beta-lactamase superfamily [K12574; EC 3.1.-.-]
- PEPE_1093: 6-phosphofructokinase [K00850; EC 2.7.1.11]
- PEPE_0896: Molecular chaperone [K04043]
- PEPE_0421: Chaperonin GroEL (HSP60 family) [K04077; EC 5.6.1.7]
